Cell wall organisation > hemicellulose > xylan > biosynthesis > xylosyltransferase activities > xylosyltransferase (IRX9)
Digitaria exilis, MapMan bin assignment (PLAZA 5.0)

Identifier: 21.2.2.1.3.1
Parent bin: Cell wall organisation > hemicellulose > xylan > biosynthesis > xylosyltransferase activities

Genes assigned to this bin (10):
- Dexi2A01G0037530
- Dexi2B01G0036550
- Dexi3A01G0009680
- Dexi3B01G0009800
- Dexi5A01G0012720
- Dexi5B01G0013060
- Dexi6A01G0010600
- Dexi7B01G0000320
- Dexi9A01G0038920
- Dexi9B01G0037880
